Inositol phosphate metabolism - Turicibacter sp. H121
KEGG pathway tur00562
Organism: Turicibacter sp. H121 (Prokaryotes > Bacteria > other Bacillota > Turicibacter)
The steps and any description are KEGG's general ones. This genome's genes are matched to them by orthology.
Class: Metabolism > Carbohydrate metabolism

## Reactions
- Glycerone phosphate => D-Glyceraldehyde 3-phosphate. D-Glyceraldehyde 3-phosphate <=> Glycerone phosphate (R01015, EC 5.3.1.1). Catalysed by triosephosphate isomerase (TIM): tpiA (AT726_03155), tpiA (AT726_06910).
- scyllo-Inositol <=> 2,4,6/3,5-Pentahydroxycyclohexanone. scyllo-Inositol + NADP+ <=> 2,4,6/3,5-Pentahydroxycyclohexanone + NADPH + H+ (R09954, EC 1.1.1.-). Catalysed by scyllo-inositol 2-dehydrogenase (NADP+): AT726_00775.
